Organism: Capsicum annuum
Source: MapMan bin assignment (PLAZA 5.0)

Oleoyl-ACP thioesterase (1):
CAN.G874.3

Palmitoyl-ACP thioesterase (2):
CAN.G732.26, CAN.G713.27

MapMan bin: Lipid metabolism > fatty acid biosynthesis > plastidial fatty acid synthase (ptFAS) system > termination of fatty acid chains
Identifier: 5.1.4.7
Parent bin: Lipid metabolism > fatty acid biosynthesis > plastidial fatty acid synthase (ptFAS) system
Child terms with annotated genes: Lipid metabolism > fatty acid biosynthesis > plastidial fatty acid synthase (ptFAS) system > termination of fatty acid chains > oleoyl-ACP thioesterase (FATA) (1); Lipid metabolism > fatty acid biosynthesis > plastidial fatty acid synthase (ptFAS) system > termination of fatty acid chains > palmitoyl-ACP thioesterase (FATB) (2)
